Gut microbiome atlas model msp_1172: Methane metabolism
Organism: unclassified Christensenellaceae-Catabacteriaceae (metagenomic species pangenome msp_1172)
6 reactions.
The model file names no subsystems; reactions are grouped by the subsystem or pathway that their identifiers have in BiGG, VMH, KEGG or MetaCyc, so a group may be only a fragment of its pathway.

- ATP + D-fructose-6-phosphate -> ADP + D-fructose-1,6-bisphosphate in the cytosol. ATP:D-fructose-6-phosphate 1-phosphotransferase (EC 2.7.1.11), no gene assigned.
- D-fructose-1,6-bisphosphate <-> Glycerone-phosphate + Glyceraldehyde3-phosphate in the cytosol. D-Fructose-1,6-bisphosphate D-glyceraldehyde-3-phosphate-lyase (EC 4.1.2.13), no gene assigned.
- Coenzyme F420 + H2 -> Reduced coenzyme F420 in the cytosol. Hydrogen:(acceptor) oxidoreductase (EC 1.12.98.1), no gene assigned.
- H2O + Formylmethanofuran <-> Formate + Methanofuran in the cytosol. rxn07849 (EC 1.2.99.5), no gene assigned.
- H2O + Acetyl-CoA + 2-Oxoadipate -> CoA + H+ + (R)-(homo)2citrate in the cytosol. rxn11858 (EC 4.1.3.-), no gene assigned.
- H2O + Acetyl-CoA + 2-Oxopimelate -> CoA + H+ + (R)-(homo)3citrate in the cytosol. rxn11859 (EC 4.1.3.-), no gene assigned.